IMP biosynthesis via de novo pathway in Mycobacterium lepromatosis

Class: Purine metabolism. Proteins placed by automatic annotation (unreviewed entries).

Sub-pathway: IMP from 5-formamido-1-(5-phospho-D-ribosyl)imidazole-4-carboxamide
Step 1 of 1: IMP cyclohydrolase (EC 3.5.4.10); phosphoribosylaminoimidazolecarboxamide formyltransferase (EC 2.1.2.3). Genes: purH (MLPM_0161, A0A0F4ESL4)
  IMP + H2O = 5-formamido-1-(5-phospho-D-ribosyl)imidazole-4-carboxamide [RHEA:18445]
  (6R)-10-formyltetrahydrofolate + 5-amino-1-(5-phospho-beta-D-ribosyl)imidazole-4-carboxamide = 5-formamido-1-(5-phospho-D-ribosyl)imidazole-4-carboxamide + (6S)-5,6,7,8-tetrahydrofolate [RHEA:22192]

Sub-pathway: N(1)-(5-phospho-D-ribosyl)glycinamide from 5-phospho-alpha-D-ribose 1-diphosphate
Step 1 of 2: amidophosphoribosyltransferase (EC 2.4.2.14). Genes: purF (MLPM_2206, A0A0F4EQ35)
  5-phospho-beta-D-ribosylamine + L-glutamate + diphosphate = 5-phospho-alpha-D-ribose 1-diphosphate + L-glutamine + H2O [RHEA:14905]
Step 2 of 2: phosphoribosylamine--glycine ligase (EC 6.3.4.13). Genes: purD (MLPM_2235, A0A0F4EPB6)
  5-phospho-beta-D-ribosylamine + glycine + ATP = N(1)-(5-phospho-beta-D-ribosyl)glycinamide + ADP + phosphate + H(+) [RHEA:17453]

Sub-pathway: N(2)-formyl-N(1)-(5-phospho-D-ribosyl)glycinamide from N(1)-(5-phospho-D-ribosyl)glycinamide (10-formyl THF route)
Step 1 of 1: phosphoribosylglycinamide formyltransferase 1 (EC 2.1.2.2). Genes: purN (MLPM_0160, A0A0F4ESP3)
  N(1)-(5-phospho-beta-D-ribosyl)glycinamide + (6R)-10-formyltetrahydrofolate = N(2)-formyl-N(1)-(5-phospho-beta-D-ribosyl)glycinamide + (6S)-5,6,7,8-tetrahydrofolate + H(+) [RHEA:15053]

Sub-pathway: 5-amino-1-(5-phospho-D-ribosyl)imidazole from N(2)-formyl-N(1)-(5-phospho-D-ribosyl)glycinamide
Step 1 of 2: phosphoribosylformylglycinamidine synthase (EC 6.3.5.3). Genes: purL (MLPM_2211, A0A0F4EP18), purS (MLPM_2219A, A0A0F4EPB4)
  N(2)-formyl-N(1)-(5-phospho-beta-D-ribosyl)glycinamide + L-glutamine + ATP + H2O = 2-formamido-N(1)-(5-O-phospho-beta-D-ribosyl)acetamidine + L-glutamate + ADP + phosphate + H(+) [RHEA:17129]
Step 1 of 2: phosphoribosylformylglycinamidine synthase (EC 6.3.5.3); glutaminase (EC 3.5.1.2). Genes: purQ (MLPM_2219, A0A0F4EQ38)
  N(2)-formyl-N(1)-(5-phospho-beta-D-ribosyl)glycinamide + L-glutamine + ATP + H2O = 2-formamido-N(1)-(5-O-phospho-beta-D-ribosyl)acetamidine + L-glutamate + ADP + phosphate + H(+) [RHEA:17129]
  L-glutamine + H2O = L-glutamate + NH4(+) [RHEA:15889]
Step 2 of 2: phosphoribosylformylglycinamidine cyclo-ligase (EC 6.3.3.1). Genes: purM (MLPM_2205, A0A0F4EP14)
  2-formamido-N(1)-(5-O-phospho-beta-D-ribosyl)acetamidine + ATP = 5-amino-1-(5-phospho-beta-D-ribosyl)imidazole + ADP + phosphate + H(+) [RHEA:23032]

Sub-pathway: 5-amino-1-(5-phospho-D-ribosyl)imidazole-4-carboxylate from 5-amino-1-(5-phospho-D-ribosyl)imidazole (N5-CAIR route)
Step 1 of 2: 5-(carboxyamino)imidazole ribonucleotide synthase (EC 6.3.4.18). Genes: purK (MLPM_0735, A0A0F4ESE0)
  5-amino-1-(5-phospho-beta-D-ribosyl)imidazole + hydrogencarbonate + ATP = 5-carboxyamino-1-(5-phospho-D-ribosyl)imidazole + ADP + phosphate + 2 H(+) [RHEA:19317]
Step 2 of 2: 5-(carboxyamino)imidazole ribonucleotide mutase (EC 5.4.99.18). Genes: purE (MLPM_0736, A0A0F4ERK6)
  5-carboxyamino-1-(5-phospho-D-ribosyl)imidazole + H(+) = 5-amino-1-(5-phospho-D-ribosyl)imidazole-4-carboxylate [RHEA:13193]

Sub-pathway: 5-amino-1-(5-phospho-D-ribosyl)imidazole-4-carboxamide from 5-amino-1-(5-phospho-D-ribosyl)imidazole-4-carboxylate
Step 1 of 2: phosphoribosylaminoimidazolesuccinocarboxamide synthase (EC 6.3.2.6). Genes: purC (MLPM_2227, A0A0F4ESX2)
  5-amino-1-(5-phospho-D-ribosyl)imidazole-4-carboxylate + L-aspartate + ATP = (2S)-2-[5-amino-1-(5-phospho-beta-D-ribosyl)imidazole-4-carboxamido]succinate + ADP + phosphate + 2 H(+) [RHEA:22628]
Step 2 of 2: adenylosuccinate lyase (EC 4.3.2.2). Genes: purB (MLPM_2230, A0A0F4EQ41)
  N(6)-(1,2-dicarboxyethyl)-AMP = fumarate + AMP [RHEA:16853]
  (2S)-2-[5-amino-1-(5-phospho-beta-D-ribosyl)imidazole-4-carboxamido]succinate = 5-amino-1-(5-phospho-beta-D-ribosyl)imidazole-4-carboxamide + fumarate [RHEA:23920]
